sucrose biosynthesis I (from photosynthesis)

Organism: Physcomitrella patens
Source: MossCyc enzyme list, placed on PMN pathways by enzyme name (computationally predicted pathway/genome database)

Identifier: SUCSYN-PWY
Synonyms: sucrose biosynthesis I (from Calvin cycle intermediates); sucrose biosynthesis I
Pathway class: Sucrose Biosynthesis
Sub-pathways: UDP-α-D-glucose biosynthesis I
Linked pathways: glycerone phosphate -> Calvin-Benson-Bassham cycle; 3-phospho-D-glycerate -> Calvin-Benson-Bassham cycle
Expected taxonomic range: Cyanobacteriota; Viridiplantae
Evidence in the reference record: experimental
References: PMID 21253566, 15012202

Summary (from the reference record of this pathway):
Triose phosphate, the product of photosynthetic carbon fixation, is transported from the chloroplast into the cytoplasm. In the cytoplasm, it is transformed to hexose phosphate by enzymes of the gluconeogenesis pathway. These hexoses are used in sucrose biosynthesis in the cytoplasm. Sucrose is thus the principal product of carbon fixation during photosynthesis. It is the form in which most fixed organic carbon is translocated from photosynthetic tissue to non-photosynthetic organs. Sucrose provides substrates for storage glycosides such as starch and fructans. Storage glycosides including sucrose are mobilized and utilized during seed germination and plant growth. The last step of sucrose biosynthesis involves the enzymatic reaction of either sucrose-6-phosphate phosphorylase, or sucrose synthase. The latter one was speculated not to be the case in vivo. Under most physiological conditions, sucrose synthase is usually assigned a role in sucrose cleavage rather than its synthesis.

Reaction steps:
1. 3-phospho-D-glycerate + ATP <=> 3-phospho-D-glyceroyl phosphate + ADP (EC 2.7.2.3; PHOSGLYPHOS-RXN)
   enzyme: phosphoglycerate kinase, encoded by Pp3c13_20590, Pp3c13_20480, Pp3c10_6330, Pp3c1_24440, Pp3c4_20230, Pp3c12_24060, Pp3c12_7590, Pp3c10_15520
2. H+ + 3-phospho-D-glyceroyl phosphate + NADH <=> D-glyceraldehyde 3-phosphate + phosphate + NAD+ (EC 1.2.1.12; GAPOXNPHOSPHN-RXN)
   enzyme: glyceraldehyde-3-phosphate dehydrogenase, encoded by Pp3c6_170, Pp3c11_15790, Pp3c21_9380, Pp3c6_80, Pp3c20_5060, Pp3c23_20810, Pp3c2_24160, Pp3c25_13970, Pp3c23_20200, Pp3c2_24270, Pp3c18_15450, Pp3c8_21600, Pp3c1_13170, Pp3c7_14300, Pp3c7_14220, Pp3c24_16410, Pp3c24_15670
3. glycerone phosphate + D-glyceraldehyde 3-phosphate <=> β-D-fructofuranose 1,6-bisphosphate (EC 4.1.2.13; F16ALDOLASE-RXN)
   enzyme: fructose-bisphosphate aldolase, encoded by Pp3c21_9980, Pp3s32_560, Pp3c11_2090, Pp3c2_17700, Pp3c25_9350, Pp3c2_35809, Pp3c18_18400, Pp3c1_29630, Pp3c1_29650, Pp3c15_14720, Pp3c9_18680
4. β-D-fructofuranose 1,6-bisphosphate + H2O => β-D-fructofuranose 6-phosphate + phosphate (EC 3.1.3.11; F16BDEPHOS-RXN; location: periplasm (sensu Gram-negative Bacteria), cytosol)
   enzyme: fructose-1,6-bisphosphatase, encoded by Pp3c11_24210, Pp3s30_960, Pp3c23_7200, Pp3c18_4950, Pp3c22_22950, Pp3c19_12890, Pp3c3_1090, Pp3c24_11070, Pp3c7_15760, Pp3c13_1900
5. β-D-fructofuranose 6-phosphate <=> α-D-glucose 6-phosphate (EC 5.3.1.9; PGLUCISOM-RXN)
   enzyme: glucose-6-phosphate isomerase, encoded by Pp3c6_18070, Pp3c5_3820, Pp3c25_1860, Pp3c27_3970, Pp3c16_3900, Pp3c16_6380
[UDP-α-D-glucose biosynthesis I]
6. D-glucopyranose 6-phosphate <=> α-D-glucopyranose 1-phosphate (EC 5.4.2.2; PHOSPHOGLUCMUT-RXN)
   enzyme: phosphoglucomutase, encoded by Pp3c20_2120, Pp3c25_10350, Pp3c16_20760, Pp3c9_5060, Pp3c15_3340
7. α-D-glucopyranose 1-phosphate + UTP + H+ <=> UDP-α-D-glucose + diphosphate (EC 2.7.7.64, 2.7.7.9; GLUC1PURIDYLTRANS-RXN)
   no enzyme is linked to this step in the database
8. UDP-α-D-glucose + β-D-fructofuranose 6-phosphate => sucrose 6F-phosphate + UDP + H+ (EC 2.4.1.14; SUCROSE-PHOSPHATE-SYNTHASE-RXN)
   enzyme: sucrose phosphate synthase, encoded by Pp3c9_25200, Pp3c15_24340, Pp3c9_24289, Pp3c9_24290
   follows step 4
9. sucrose 6F-phosphate + H2O => sucrose + phosphate (EC 3.1.3.24; SUCROSE-PHOSPHATASE-RXN)
   enzyme: sucrose phosphate phosphatase, encoded by Pp3c10_9450, Pp3c22_1840, Pp3c14_5810, Pp3c19_6350, Pp3c24_1340

Genes (66): Pp3c13_20590, Pp3c13_20480, Pp3c10_6330, Pp3c1_24440, Pp3c4_20230, Pp3c12_24060, Pp3c12_7590, Pp3c10_15520, Pp3c6_170, Pp3c11_15790, Pp3c21_9380, Pp3c6_80, Pp3c20_5060, Pp3c23_20810, Pp3c2_24160, Pp3c25_13970, Pp3c23_20200, Pp3c2_24270, Pp3c18_15450, Pp3c8_21600, Pp3c1_13170, Pp3c7_14300, Pp3c7_14220, Pp3c24_16410, Pp3c24_15670, Pp3c21_9980, Pp3s32_560, Pp3c11_2090, Pp3c2_17700, Pp3c25_9350, Pp3c2_35809, Pp3c18_18400, Pp3c1_29630, Pp3c1_29650, Pp3c15_14720, Pp3c9_18680, Pp3c11_24210, Pp3s30_960, Pp3c23_7200, Pp3c18_4950, Pp3c22_22950, Pp3c19_12890, Pp3c3_1090, Pp3c24_11070, Pp3c7_15760, Pp3c13_1900, Pp3c6_18070, Pp3c5_3820, Pp3c25_1860, Pp3c27_3970, Pp3c16_3900, Pp3c16_6380, Pp3c20_2120, Pp3c25_10350, Pp3c16_20760, Pp3c9_5060, Pp3c15_3340, Pp3c9_25200, Pp3c15_24340, Pp3c9_24289, Pp3c9_24290, Pp3c10_9450, Pp3c22_1840, Pp3c14_5810, Pp3c19_6350, Pp3c24_1340
